# Vesicle trafficking > post-Golgi trafficking > vesicle tethering > Golgin-mediated tethering > golgin (GC1)

Organism: Setaria italica
Source: MapMan bin assignment (PLAZA 5.0)

Genes assigned to this bin (1):
- Seita.5G314900

Identifier: 22.3.4.10.3
Parent bin: Vesicle trafficking > post-Golgi trafficking > vesicle tethering > Golgin-mediated tethering
